GDP-L-fucose biosynthesis via de novo pathway in Thalassorhabdomicrobium marinisediminis

Class: Nucleotide-sugar biosynthesis. Proteins placed by automatic annotation (unreviewed entries).

Sub-pathway: GDP-L-fucose from GDP-alpha-D-mannose
Step 2 of 2: GDP-L-fucose synthase (EC 1.1.1.271). Genes: fcl (DC363_16515, A0A2T7FSP7)
  GDP-beta-L-fucose + NADP(+) = GDP-4-dehydro-alpha-D-rhamnose + NADPH + H(+) [RHEA:18885]
